Organism: Desulforapulum autotrophicum HRM2, genome GCF_000020365.1 (Thermodesulfobacteriota); 13 of 21 orthologous groups of one pathway present.

- SUI1, Translation initiation factor 1 (eIF-1/SUI1) (COG0023): HRM2_RS05255 (WP_015902967.1, 114 aa)
- TufA, Translation elongation factor EF-Tu, a GTPase (COG0050): HRM2_RS17910 (WP_041273359.1, 397 aa), HRM2_RS17970 (WP_015905455.1, 397 aa)
- Pth, Peptidyl-tRNA hydrolase (COG0193; EC 3.1.1.29): HRM2_RS08360 (WP_015903577.1, 193 aa)
- PrfA, Protein chain release factor RF1 (COG0216): HRM2_RS08495 (WP_041273153.1, 354 aa)
- Efp, Translation elongation factor P (EF-P)/translation initiation factor 5A (eIF-5A) (COG0231): HRM2_RS09410 (WP_015903775.1, 187 aa), HRM2_RS11660 (WP_015904211.1, 188 aa)
- Tsf, Translation elongation factor EF-Ts (COG0264): HRM2_RS08510 (WP_015903604.1, 198 aa)
- InfC, Translation initiation factor IF-3 (COG0290): HRM2_RS02260 (WP_041273572.1, 173 aa)
- InfA, Translation initiation factor IF-1 (COG0361): HRM2_RS17800 (WP_015905420.1, 72 aa)
- FusA, Translation elongation factor EF-G, a GTPase (COG0480): HRM2_RS12365 (WP_015904346.1, 694 aa), HRM2_RS12785 (WP_015904428.1, 689 aa), HRM2_RS15725 (WP_015905028.1, 677 aa), HRM2_RS19045 (WP_015905665.1, 198 aa)
- InfB, Translation initiation factor IF-2, a GTPase (COG0532): HRM2_RS02300 (WP_012662829.1, 1024 aa)
- PrfB, Protein chain release factor PrfB (COG1186): HRM2_RS09725 (WP_015903843.1, 118 aa), HRM2_RS23465 (WP_015906505.1, 140 aa), HRM2_RS23670 (WP_187149309.1, 366 aa)
- SelB, Selenocysteine-specific translation elongation factor SelB (COG3276): HRM2_RS16275 (WP_015905134.1, 639 aa)
- PrfC, Peptide chain release factor RF-3 (COG4108): HRM2_RS17535 (WP_041273354.1, 533 aa)
Not found in this genome: SUI2 (COG1093), GCD2 (COG1184), eRF1 (COG1503), GCD7 (COG1601), TIF6 (COG1976), EFB1 (COG2092), TEF1 (COG5256), GCD11 (COG5257)

Pathway or system: Translation factors.
